Organism: Shewanella benthica KT99. Proteins placed by automatic annotation (unreviewed entries).

Sub-pathway: XMP from IMP
Step 1 of 1: IMP dehydrogenase (EC 1.1.1.205). Genes: guaB (KT99_16004, A9D2X2)
  IMP + NAD(+) + H2O = XMP + NADH + H(+) [RHEA:11708]

Pathway: XMP biosynthesis via de novo pathway (purine metabolism) in Shewanella benthica KT99.
